ent-kaurene biosynthesis I

Organism: Linum usitatissimum
Source: FlaxCyc enzyme list, placed on PMN pathways by enzyme name (computationally predicted pathway/genome database)

Reaction steps:
1. geranylgeranyl diphosphate => (-)-ent-copalyl diphosphate (EC 5.5.1.13; 5.5.1.13-RXN)
   enzyme: ent-copalyl diphosphate synthase, encoded by LUS10006921.G, LUS10006925.G, LUS10022047.G, LUS10004323.G, LUS10042593.G
2. (-)-ent-copalyl diphosphate => diphosphate + ent-kaurene (EC 4.2.3.19; 4.2.3.19-RXN)
   enzyme: ent-kaurene synthase, encoded by LUS10034229.G, LUS10034232.G, LUS10034233.G, LUS10004443.G, LUS10005399.G, LUS10004906.G, LUS10020865.G, LUS10024120.G, LUS10006923.G, LUS10006924.G, LUS10006926.G, LUS10014673.G, LUS10016598.G, LUS10012880.G, LUS10029033.G, LUS10029036.G

Genes (21): LUS10006921.G, LUS10006925.G, LUS10022047.G, LUS10004323.G, LUS10042593.G, LUS10034229.G, LUS10034232.G, LUS10034233.G, LUS10004443.G, LUS10005399.G, LUS10004906.G, LUS10020865.G, LUS10024120.G, LUS10006923.G, LUS10006924.G, LUS10006926.G, LUS10014673.G, LUS10016598.G, LUS10012880.G, LUS10029033.G, LUS10029036.G

Identifier: PWY-5032
Pathway class: Gibberellin and Gibberellin Precursor Biosynthesis
Part of: superpathway of gibberellin GA12 biosynthesis
Linked pathways: ent-kaurene -> GA12 biosynthesis
Evidence in the reference record: experimental

Summary (from the reference record of this pathway):
General information: The biosynthesis of ent-kaurene represents the first committed step in the biosynthesis of gibberellins in the terpenoid biosynthesis. As diterpenoids, gibberellins are synthesized from the geranylgeranyl diphosphate (GGPP), which is also an essential precursor in the biosynthesis of several isoprenoids necessary for plant growth and development such as carotenoids, prenyl quinines, chlorophylls and formation of geranygeranylated proteins. GGPP synthase catalyzes the condensation of IPP (originating, in plants, from the plastidic methylerythritol phosphate pathway I) with an allylic prenyl diphosphate FPP to give GGPP. Cyclization of the linear GGPP to the tetracyclic ent-kaurene occurs in two steps; first GGPP is converted to the bicyclic compound ent-copalyl diphosphate by an enzyme called copalyl diphosphate synthase (CPS) which is then converted to ent-kaurene by an ent-kaurene synthase (KS). In Arabidopsis, these enzymes have been shown to be localized in plastids. In the fungi Gibberella fujikuroi and Phaeosphaeria spp. CPS and KS activities reside in the same protein, albeit in separate catalytic sites [PMID 9268298, 10644675, 10803977]. In plants, however, both activities are carried by two separate enzymes. In Arabidopsis CPS transcripts are present in much lower quantities than those of KS transcripts, indicating that CPS may act as a bottle-neck regulator functioning as a branch point in terpenoid biosynthesis, and committing to the synthesis of ent-kaurenoids and GAs.
